Coenzyme A biosynthesis in Solibaculum mannosilyticum

Class: Cofactor biosynthesis. Proteins placed by automatic annotation (unreviewed entries).

Sub-pathway: CoA from (R)-pantothenate
Step 1 of 5: pantothenate kinase (EC 2.7.1.33). Genes: coaX (C12CBH8_07890, A0A7I8D053)
  (R)-pantothenate + ATP = (R)-4'-phosphopantothenate + ADP + H(+) [RHEA:16373]
Step 3 of 5: phosphopantothenoylcysteine decarboxylase (EC 4.1.1.36); phosphopantothenate--cysteine ligase (CTP) (EC 6.3.2.5). Genes: coaBC (C12CBH8_07870, A0A7I8D057)
  N-[(R)-4-phosphopantothenoyl]-L-cysteine + H(+) = (R)-4'-phosphopantetheine + CO2 [RHEA:16793]
  (R)-4'-phosphopantothenate + L-cysteine + CTP = N-[(R)-4-phosphopantothenoyl]-L-cysteine + CMP + diphosphate + H(+) [RHEA:19397]
Step 4 of 5: pantetheine-phosphate adenylyltransferase (EC 2.7.7.3). Genes: coaD (C12CBH8_06580, A0A7I8D3E9)
  (R)-4'-phosphopantetheine + ATP + H(+) = 3'-dephospho-CoA + diphosphate [RHEA:19801]
Step 5 of 5: dephospho-CoA kinase (EC 2.7.1.24). Genes: coaE (C12CBH8_06650, A0A7I8CZZ3)
  3'-dephospho-CoA + ATP = ADP + CoA + H(+) [RHEA:18245]
